A KEGG organism pathway
Organism: Hydrocurvibacter sulfurireducens (Prokaryotes > Bacteria > Campylobacterota > Hydrocurvibacte)
Derived from the reference map by orthology, which does not show that the pathway is active here.
Only part of this genome's gene assignments is listed here.

## Genes
* ribA (WCY03_01750): GTP cyclohydrolase II [K01497; EC 3.5.4.25]
* WCY03_06895: 3-deoxy-7-phosphoheptulonate synthase class II [K01626; EC 2.5.1.54]
* WCY03_03300: ATP-binding cassette domain-containing protein [K02032]
* WCY03_02315: ABC transporter permease [K02033]
* WCY03_03650: ABC transporter permease [K02034]
* WCY03_10405: peptide-binding protein [K02035]
* secA (WCY03_06265): preprotein translocase subunit SecA [K03070; EC 7.4.2.8]
* secE (WCY03_02565): preprotein translocase subunit SecE [K03073]
* secG (WCY03_11350): preprotein translocase subunit SecG [K03075]
* secY (WCY03_01260): preprotein translocase subunit SecY [K03076]
* ffh (WCY03_09730): signal recognition particle subunit SRP54 [K03106; EC 3.6.5.4]
* ftsY (WCY03_07285): fused signal recognition particle receptor [K03110]
* yajC (WCY03_09625): preprotein translocase subunit YajC [K03210]
* yidC (WCY03_03370): YidC/Oxa1 family membrane protein insertase [K03217]
* lsrK (WCY03_02995): autoinducer-2 kinase [K11216; EC 2.7.1.189]
* ribD (WCY03_09305): diaminohydroxyphosphoribosylaminopyrimidine deaminase / 5-amino-6-(5-phosphoribosylamino)uracil reductase [K11752; EC 3.5.4.26, 1.1.1.193]
* WCY03_07540: efflux transporter outer membrane subunit [K18139]

This pathway is Quorum sensing - Hydrocurvibacter sulfurireducens.
KEGG pathway hsj02024
Class: Cellular Processes > Cellular community - prokaryotes

Quorum sensing (QS) is a regulatory system that allows bacteria to share information about cell density and adjust gene expression accordingly. All QS bacteria produce and release chemical signal molecules called autoinducers (AIs) that increase in concentration as a function of cell density. The most commonly studied AIs belong to one of the following three categories: acylated homoserine lactones, also referred to as AI-1, used by Gram-negative bacteria; peptide signals, used by Gram-positive bacteria; and AI-2, used by both Gram-negative and Gram-positive bacteria. QS can be divided into at least 4 steps: production of AIs by the bacterial cell; release of AIs, either actively or passively, into the surrounding environment; recognition of AIs by specific receptors; and leading to changes in gene regulation once they exceed a threshold concentration. The processes controlled by QS include virulence, competence, conjugation, antibiotic production, motility, sporulation, and biofilm formation.
